Aromatic Compounds Degradation, B Ketoadipate pathway in Azospirillum brasilense Sp 7
Subsystem of EMBL GEMs Azospirillum brasilense Sp 7, a genome-scale metabolic model of Azospirillum brasilense Sp 7. It holds 6 reactions and 3 genes.
The model file names no subsystems; reactions are grouped by the subsystem or pathway that their identifiers have in BiGG, VMH, KEGG or MetaCyc, so a group may be only a fragment of its pathway.

1. Dehydroshikimate dehydratase (DHSKDH), EC 4.2.1.118
   3-Dehydroshikimate → H2O + 3,4-Dihydroxybenzoate  (cytosol)

2. Protocatechuate 3 4 dioxygenase (PCADYOX), EC 1.13.11.3
   O2 + 3,4-Dihydroxybenzoate → 2 H+ + Cis,cis-Butadiene-1,2,4-tricarboxylate  (cytosol)

3. MUCCY kt (MUCCY_kt), EC 5.5.1.2
   H+ + Cis,cis-Butadiene-1,2,4-tricarboxylate → 4-Carboxymuconolactone  (cytosol)

4. 4CMLCL kt (4CMLCL_kt), EC 4.1.1.44
   H+ + 4-Carboxymuconolactone → CO2 + 5-Oxo-4,5-dihydrofuran-2-acetate  (cytosol)
   Genes: OH82_RS20785

5. 3-oxoadipate enol-lactone hydrolase (OXOAEL), EC 3.1.1.24
   H2O + 5-Oxo-4,5-dihydrofuran-2-acetate → H+ + 3-Oxoadipate  (cytosol)
   Genes: OH82_RS25930 or OH82_RS00060

6. 3-oxoadipate CoA-transferase (3OADPCOAT), EC 2.8.3.6
   Succinyl-CoA + 3-Oxoadipate → 3-Oxoadipyl-CoA + Succinate  (cytosol)